Organism: Ananas comosus
Source: MapMan bin assignment (PLAZA 5.0)

Genes assigned to this bin (2):
- Aco003896
- Aco012426

MapMan bin: RNA processing > pre-mRNA splicing > U2-type-intron-specific major spliceosome > U2 small nuclear ribonucleoprotein particle (snRNP) > splicing factor 3B complex > component SF3B5
Identifier: 16.2.1.2.4.5
Parent bin: RNA processing > pre-mRNA splicing > U2-type-intron-specific major spliceosome > U2 small nuclear ribonucleoprotein particle (snRNP) > splicing factor 3B complex
